Propanoate degradation in Vibrio fortis

Class: Organic acid metabolism. Proteins placed by automatic annotation (unreviewed entries).

Member: aconitate hydratase (EC 4.2.1.3); 2-methylisocitrate dehydratase (EC 4.2.1.99). Genes: VFDL14_15975 (A0A066UV91)
  citrate = D-threo-isocitrate [RHEA:10336]
  (2S,3R)-3-hydroxybutane-1,2,3-tricarboxylate = 2-methyl-cis-aconitate + H2O [RHEA:17941]
Member: methylisocitrate lyase (EC 4.1.3.30). Genes: prpB (VFDL14_05315, A0A066URU6)
  (2S,3R)-3-hydroxybutane-1,2,3-tricarboxylate = pyruvate + succinate [RHEA:16809]
